MapMan bin: Lipid metabolism > lipid degradation > triacylglycerol lipase activities > diacyl-/triacylglycerol lipase activities > lipase (LIP)
Species: Malus domestica
Database: MapMan bin assignment (PLAZA 5.0)
Identifier: 5.7.1.2.2
Parent bin: Lipid metabolism > lipid degradation > triacylglycerol lipase activities > diacyl-/triacylglycerol lipase activities

Genes assigned to this bin (11):
- MD09G1013100
- MD09G1115500
- MD09G1115600
- MD09G1115700
- MD09G1115800
- MD09G1115900
- MD10G1098600
- MD17G1013800
- MD17G1107400
- MD17G1107600
- MD17G1107700
